Organism: Aspergillus luchuensis. Proteins placed by automatic annotation (unreviewed entries).

Sub-pathway: protein N(6)-(lipoyl)lysine from octanoyl-[acyl-carrier-protein]
Step 1 of 2: lipoyl(octanoyl) transferase (EC 2.3.1.181). Genes: AKAW2_80822A (A0A146FR79)
  octanoyl-[ACP] + L-lysyl-[protein] = N(6)-octanoyl-L-lysyl-[protein] + holo-[ACP] + H(+) [RHEA:17665]
Step 2 of 2: lipoyl synthase (EC 2.8.1.8). Genes: AKAW2_80839S (A0A146FSW9)
  [[Fe-S] cluster scaffold protein carrying a second [4Fe-4S](2+) cluster] + N(6)-octanoyl-L-lysyl-[protein] + 2 oxidized [2Fe-2S]-[ferredoxin] + 2 S-adenosyl-L-methionine + 4 H(+) = [[Fe-S] cluster scaffold protein] + N(6)-[(R)-dihydrolipoyl]-L-lysyl-[protein] + 4 Fe(3+) + 2 hydrogen sulfide + 2 5'-deoxyadenosine + 2 L-methionine + 2 reduced [2Fe-2S]-[ferredoxin] [RHEA:16585]

Pathway: protein lipoylation via endogenous pathway (protein modification) in Aspergillus luchuensis.
